Phosphatidylglycerol biosynthesis in Noviherbaspirillum humi

Class: Phospholipid metabolism. Proteins placed by automatic annotation (unreviewed entries).

Sub-pathway: phosphatidylglycerol from CDP-diacylglycerol
Step 2 of 2: phosphatidylglycerophosphatase (EC 3.1.3.27). Genes: SAMN06265795_11193 (A0A239J3X9)
  a 1,2-diacyl-sn-glycero-3-phospho-(1'-sn-glycero-3'-phosphate) + H2O = a 1,2-diacyl-sn-glycero-3-phospho-(1'-sn-glycerol) + phosphate [RHEA:33751]
